# Dca53982 targets

Organism: Dianthus caryophyllus
Source: PlantRegMap
Method: promoter scan with the factor's binding motif, no further support

Genes with the motif in their promoter (443):
Dca44705, Dca7355, Dca12729, Dca42105, Dca45107, Dca48934, Dca33777, Dca34050, Dca62226, Dca34932, Dca57657, Dca50866, Dca45707, Dca49381, Dca52041, Dca56010, Dca51884, Dca48451, Dca27438, Dca57298, Dca9055, Dca24034, Dca38560, Dca29279, Dca45721,
Dca27435, Dca23991, Dca20390, Dca19609, Dca50072, Dca46242, Dca24639, Dca25108, Dca32509, Dca18471, Dca36802, Dca27693, Dca51229, Dca4344, Dca45699, Dca14452, Dca55740, Dca61070, Dca49312, Dca54239, Dca60721, Dca57432, Dca7183, Dca20615, Dca38513,
Dca41469, Dca17083, Dca5909, Dca41280, Dca47580, Dca35276, Dca50774, Dca9844, Dca56585, Dca32605, Dca23655, Dca23262, Dca60714, Dca55481, Dca18987, Dca24563, Dca46400, Dca21875, Dca13731, Dca22265, Dca15991, Dca1128, Dca12809, Dca37931, Dca57656,
Dca14788, Dca20584, Dca58625, Dca61206, Dca43366, Dca12, Dca41452, Dca53996, Dca9195, Dca22595, Dca757, Dca57829, Dca53423, Dca3544, Dca43825, Dca40023, Dca35816, Dca41506, Dca29317, Dca34930, Dca57588, Dca53795, Dca907, Dca30582, Dca37411,
Dca26187, Dca14863, Dca3285, Dca11311, Dca17783, Dca25488, Dca52986, Dca32553, Dca43847, Dca59271, Dca60474, Dca34835, Dca27290, Dca30002, Dca20160, Dca17956, Dca55300, Dca18818, Dca38298, Dca30029, Dca35975, Dca26164, Dca19392, Dca49430, Dca26067,
Dca48621, Dca26206, Dca30745, Dca20772, Dca798, Dca48104, Dca56905, Dca4456, Dca26165, Dca17069, Dca8215, Dca24032, Dca34929, Dca51251, Dca59364, Dca56728, Dca4009, Dca59522, Dca17337, Dca58322, Dca9910, Dca45383, Dca20890, Dca40273, Dca30266,
Dca35735, Dca58072, Dca8291, Dca51416, Dca39205, Dca14388, Dca3205, Dca23158, Dca4634, Dca36238, Dca42407, Dca29040, Dca56587, Dca25236, Dca40085, Dca26199, Dca15554, Dca23450, Dca23536, Dca32172, Dca10591, Dca20232, Dca32142, Dca19662, Dca17640,
Dca20866, Dca12911, Dca30287, Dca43778, Dca24081, Dca34679, Dca26198, Dca2033, Dca15042, Dca6177, Dca17586, Dca19695, Dca2089, Dca34724, Dca39726, Dca37511, Dca12602, Dca11211, Dca18370, Dca5678, Dca56114, Dca19447, Dca49917, Dca29283, Dca1845,
Dca43568, Dca49798, Dca43780, Dca56377, Dca54724, Dca33255, Dca35829, Dca37135, Dca9025, Dca53289, Dca21629, Dca38106, Dca17758, Dca42244, Dca60795, Dca19694, Dca36786, Dca54830, Dca5841, Dca56170, Dca40888, Dca16235, Dca54533, Dca16674, Dca20882,
Dca61466, Dca56738, Dca58461, Dca1380, Dca7462, Dca25602, Dca28466, Dca62124, Dca11644, Dca39189, Dca13614, Dca44781, Dca40569, Dca27128, Dca34201, Dca28315, Dca16109, Dca56307, Dca48138, Dca24558, Dca31868, Dca4025, Dca49963, Dca28175, Dca3737,
Dca54293, Dca20663, Dca22291, Dca29280, Dca50730, Dca43723, Dca20470, Dca33452, Dca9138, Dca32275, Dca32711, Dca16408, Dca49608, Dca45603, Dca37855, Dca53224, Dca15036, Dca18051, Dca54625, Dca19324, Dca62575, Dca314, Dca15099, Dca52648, Dca62532,
Dca19331, Dca3617, Dca27324, Dca56066, Dca18, Dca32403, Dca58663, Dca33666, Dca52773, Dca41860, Dca19227, Dca56814, Dca21258, Dca32029, Dca36237, Dca40016, Dca33444, Dca28904, Dca9077, Dca2794, Dca43852, Dca1012, Dca20198, Dca58497, Dca42636,
Dca22868, Dca17526, Dca32668, Dca44581, Dca54810, Dca37603, Dca46888, Dca34242, Dca54433, Dca27167, Dca46288, Dca7070, Dca6005, Dca8953, Dca32031, Dca13043, Dca23719, Dca387, Dca8941, Dca49709, Dca21571, Dca25167, Dca58063, Dca2430, Dca32582,
Dca41199, Dca47461, Dca21342, Dca8961, Dca33556, Dca26309, Dca36454, Dca50266, Dca45950, Dca27351, Dca55844, Dca16232, Dca889, Dca6004, Dca59428, Dca6735, Dca12305, Dca23677, Dca13153, Dca17646, Dca23652, Dca44001, Dca12341, Dca44860, Dca28504,
Dca6291, Dca50073, Dca26200, Dca42960, Dca34478, Dca56237, Dca41800, Dca31058, Dca57209, Dca26098, Dca48100, Dca19189, Dca4227, Dca5267, Dca37214, Dca32517, Dca12801, Dca8521, Dca11915, Dca60135, Dca8830, Dca26175, Dca59910, Dca40891, Dca58986,
Dca43212, Dca43160, Dca7638, Dca57258, Dca81, Dca26572, Dca8467, Dca28592, Dca2823, Dca61709, Dca3490, Dca40804, Dca26132, Dca24768, Dca9883, Dca42559, Dca48842, Dca19116, Dca20666, Dca28181, Dca50128, Dca35844, Dca23254, Dca60940, Dca31377,
Dca29542, Dca51356, Dca26891, Dca52385, Dca8204, Dca46157, Dca45237, Dca41794, Dca33421, Dca43358, Dca60592, Dca48860, Dca15863, Dca24352, Dca58310, Dca7447, Dca42020, Dca19805, Dca18819, Dca1885, Dca61725, Dca33991, Dca5564, Dca17585, Dca17834,
Dca14881, Dca27621, Dca6595, Dca22762, Dca40623, Dca53910, Dca46832, Dca20857, Dca28085, Dca518, Dca2432, Dca16063, Dca13292, Dca55499, Dca35316, Dca43700, Dca8403, Dca26503
